Organism: Phyllostachys edulis
Source: MapMan bin assignment (PLAZA 5.0)

Genes assigned to this bin (6):
PH02Gene44391, PH02Gene09317, PH02Gene18813, PH02Gene34487, PH02Gene07824, PH02Gene33223

MapMan bin: Cell wall organisation > cutin and suberin > cuticular lipid formation > acyl-reduction pathway > fatty acyl CoA reductase
Identifier: 21.9.1.6.1
Parent bin: Cell wall organisation > cutin and suberin > cuticular lipid formation > acyl-reduction pathway
